A KEGG organism pathway
Organism: Engelhardtia mirabilis (Prokaryotes > Bacteria > Planctomycetota > Engelhardtia)
Genes are placed on KEGG's reference pathway by orthology. The organism may not use every step.
Only part of this genome's gene assignments is listed here.

Interactions and regulation (reference wiring, genes placed by orthology):
* beta-Lactam antibiotics inhibits the complex of bepG group (bepG, czcA_1, bepE, mdtC, czcA_3, czcA_5) + mdtA_1 group (mdtA_1, mdtA_2, mdtE, macA_2) + tolC/oprM.
* beta-Lactam antibiotics indirectly activates oppA group (oppA, oppB, oppD_1, oppF_1).

Genes:
* mecI (Pla133_35350): BlaI family transcriptional regulator, penicillinase repressor [K02171]
* blaI (Pla133_49200): BlaI family transcriptional regulator, penicillinase repressor [K02171]
* mdtA_1 (Pla133_02700): membrane fusion protein, multidrug efflux system [K03585]
* mdtA_2 (Pla133_15390): membrane fusion protein, multidrug efflux system [K03585]
* mdtE (Pla133_32530): membrane fusion protein, multidrug efflux system [K03585]
* macA_2 (Pla133_42840): membrane fusion protein, multidrug efflux system [K03585]
* oppF_1 (Pla133_17260): oligopeptide transport system ATP-binding protein [K10823]
* tolC (Pla133_26520): outer membrane protein [K12340]
* oppA (Pla133_17300): oligopeptide transport system substrate-binding protein [K15580]
* oppB (Pla133_17290): oligopeptide transport system permease protein [K15581]
* oppD_1 (Pla133_17270): oligopeptide transport system ATP-binding protein [K15583]
* bepG (Pla133_02690): multidrug efflux pump [K18138]
* czcA_1 (Pla133_14300): multidrug efflux pump [K18138]
* bepE (Pla133_15400): multidrug efflux pump [K18138]
* mdtC (Pla133_32520): multidrug efflux pump [K18138]
* czcA_3 (Pla133_41530): multidrug efflux pump [K18138]
* czcA_5 (Pla133_42830): multidrug efflux pump [K18138]
* oprM (Pla133_16460): outer membrane protein, multidrug efflux system [K18139]

The pathway described above: beta-Lactam resistance - Engelhardtia mirabilis
KEGG pathway pbap01501
Class: Human Diseases > Drug resistance: antimicrobial
